L-kynurenine degradation in Cryobacterium cheniae

Class: Amino-acid degradation. Proteins placed by automatic annotation (unreviewed entries).

Sub-pathway: L-alanine and anthranilate from L-kynurenine
Step 1 of 1: kynureninase (EC 3.7.1.3). Genes: E3T23_11025 (A0A4R8XQV0)
  3-hydroxy-L-kynurenine + H2O = 3-hydroxyanthranilate + L-alanine + H(+) [RHEA:25143]
  L-kynurenine + H2O = anthranilate + L-alanine + H(+) [RHEA:16813]
